Chromatin organisation > nucleosome remodeling > SWI/SNF chromatin remodeling complexes > BAF-type modules > component GLTSCR
Solanum tuberosum, MapMan bin assignment (PLAZA 5.0)

Identifier: 12.4.1.2.4
Parent bin: Chromatin organisation > nucleosome remodeling > SWI/SNF chromatin remodeling complexes > BAF-type modules

Genes assigned to this bin (1):
- LOC102592223 (bromodomain-containing protein DDB_G0280777)
